Pathway: Phenazine biosynthesis - Leucobacter tenebrionis
KEGG pathway ltn00405
Organism: Leucobacter tenebrionis (Prokaryotes > Bacteria > Actinomycetota > Leucobacter)
The steps and any description are KEGG's general ones. This genome's genes are matched to them by orthology.
Class: Metabolism > Biosynthesis of other secondary metabolites

Reactions:
- 5-Methylphenazine-1-carboxylate => Pyocyanine. 5-Methylphenazine-1-carboxylate + NADH + Oxygen <=> Pyocyanine + NAD+ + CO2 + H2O (R11346, EC 1.14.13.218). Catalysed by 5-methylphenazine-1-carboxylate 1-monooxygenase: KVY00_14280.
- Chorismate => Anthranilate. Chorismate + L-Glutamine <=> Anthranilate + Pyruvate + L-Glutamate (R00986, EC 4.1.3.27). Catalysed by anthranilate synthase component I: KVY00_15455.
- Phenazine-1-carboxylate => 1-Hydroxyphenazine. Phenazine-1-carboxylate + NADH + Oxygen + H+ <=> 1-Hydroxyphenazine + NAD+ + CO2 + H2O (R11578, EC 1.14.13.218). Catalysed by 5-methylphenazine-1-carboxylate 1-monooxygenase: KVY00_14280.
